Organism: Trochodendron aralioides
Source: MapMan bin assignment (PLAZA 5.0)

Genes assigned to this bin (5):
TAR371G0807, TAR374G0099, TAR622G0725, TAR633G2090, TAR640G0006

MapMan bin: Cell wall organisation > hemicellulose > arabinogalactan > biosynthesis > beta-1,6-glucuronosyltransferase
Identifier: 21.2.5.1.3
Parent bin: Cell wall organisation > hemicellulose > arabinogalactan > biosynthesis
